One subsystem of Gut microbiome atlas model msp_0786, a genome-scale metabolic model of unclassified Muribaculaceae (metagenomic species pangenome msp_0786): 18 reactions.
The model file names no subsystems; reactions are grouped by the subsystem or pathway that their identifiers have in BiGG, VMH, KEGG or MetaCyc, so a group may be only a fragment of its pathway.

reaction | equation | compartment | EC | gene rule | PMID
S-Adenosyl-L-homocysteine homocysteinylribohydrolase | H2O + S-Adenosyl-homocysteine <=> Adenine + S-Ribosylhomocysteine | cytosol | 3.2.2.9 | - | -
Methylthioadenosine methylthioribohydrolase | H2O + 5-Methylthioadenosine <=> Adenine + 5-Methylthio-D-ribose | cytosol | 3.2.2.16, 3.2.2.9 | - | -
serine O-acetyltransferase | Acetyl-CoA + L-Serine => CoA + O-Acetyl-L-serine | cytosol | 2.3.1.30 | - | -
O3-Acetyl-L-serine acetate-lyase (adding hydrogen sulfide) | H2S + O-Acetyl-L-serine => Acetate + H+ + L-Cysteine | cytosol | 2.5.1.47, 2.5.1.65, 4.2.99.8 | - | -
L-Cysteine L-homocysteine-lyase (deaminating) | H2O + L-Cysteine => NH3 + Pyruvate + H2S | cytosol | 4.1.99.1, 4.4.1.1, 4.4.1.8 | - | -
L-Cystine Lysteine-lyase (deaminating) | H2O + L-Cystine <=> NH3 + Pyruvate + Thiocysteine | cytosol | 4.4.1.1, 4.4.1.8 | - | -
O-Acetyl-L-homoserine acetate-lyase (adding methanethiol) | H2S + O-Acetyl-L-homoserine => Acetate + H+ + Homocysteine | cytosol | 2.5.1.49, 4.2.99.8, 4.2.99.10 | - | -
5-Methyltetrahydrofolate:L-homocysteine S-methyltransferase | 5-Methyltetrahydrofolate + Homocysteine => L-Methionine + Tetrahydrofolate | cytosol | 2.1.1.13, 2.1.1.14 | - | -
ATP:L-methione S-adenosyltransferase | H2O + ATP + L-Methionine <=> Phosphate + PPi + S-Adenosyl-L-methionine | cytosol | 2.5.1.6 | - | -
L-Cysteine:2-oxoglutarate aminotransferase | 2-Oxoglutarate + L-Cysteine <=> L-Glutamate + Mercaptopyruvate | cytosol | 2.6.1.3, 2.6.1.1 | - | -
L-Cysteate:2-oxoglutarate aminotransferase | 2-Oxoglutarate + L-Cysteate <=> L-Glutamate + 3-Sulfopyruvate | cytosol | 2.6.1.1 | - | -
3-Sulfino-L-alanine:2-oxoglutarate aminotransferase | L-Glutamate + 3-Sulfinopyruvate => 2-Oxoglutarate + 3-Sulfinoalanine | cytosol | 2.6.1.1 | - | -
L-Serine hydro-lyase (deaminating) | L-Serine <=> H2O + Dehydroalanine | cytosol | 4.3.1.17 | - | -
Acetyl-CoA:L-homoserine O-acetyltransferase | Acetyl-CoA + L-Homoserine => CoA + O-Acetyl-L-homoserine | cytosol | 2.3.1.31 | - | -
O-Acetyl-L-homoserine acetate-lyase (adding methanethiol) | H2S2O3 + O-Acetyl-L-homoserine + trdrd => Acetate + Sulfite + Homocysteine + trdox | cytosol | 2.5.1.49 | - | -
Succinyl-CoA:L-homoserine O-succinyltransferase | Succinyl-CoA + L-Homoserine => CoA + O-Succinyl-L-homoserine | cytosol | 2.3.1.46 | - | -
S-Adenosylmethioninamine:putrescine 3-aminopropyltransferase | Putrescine + S-Adenosylmethioninamine => H+ + 5-Methylthioadenosine + Spermidine | cytosol | 2.5.1.16 | - | -
S-Adenosylmethioninamine:putrescine 3-aminopropyltransferase | Spermidine + S-Adenosylmethioninamine => H+ + 5-Methylthioadenosine + Spermine | cytosol | 2.5.1.16, 2.5.1.22 | - | -

Subsystem: Cysteine and methionine metabolism